Gut microbiome atlas model msp_1519: Starch and sucrose metabolism
Organism: unclassified Flavonifractor (metagenomic species pangenome msp_1519)
14 reactions.
The model file names no subsystems; reactions are grouped by the subsystem or pathway that their identifiers have in BiGG, VMH, KEGG or MetaCyc, so a group may be only a fragment of its pathway.

1. beta-D-Glucoside glucohydrolase (rxn00020), EC 3.2.1.21
   H2O + CELB => 2 beta-D-Glucose  (cytosol)

2. 1,4-beta-D-Glucan glucohydrolase (rxn00222), EC 3.2.1.74, 3.2.1.21
   H2O + CELB => 2 D-Glucose  (cytosol)

3. Amylomaltase (maltotriose) (rxn08126), EC 2.4.1.25
   Maltose + Amylotriose <=> D-Glucose + Maltotetraose  (cytosol)

4. Amylomaltase (maltotetraose) (rxn08127), EC 2.4.1.25
   Maltose + Maltotetraose <=> D-Glucose + Maltopentaose  (cytosol)

5. Amylomaltase (maltopentaose) (rxn08128), EC 2.4.1.25
   Maltose + Maltopentaose <=> D-Glucose + Maltohexaose  (cytosol)

6. ADP-glucose: D-glucose 1-alpha-D-glucosyltransferase (rxn13954), EC 2.4.1.245
   D-Glucose + ADPglucose => ADP + TRHL  (cytosol)

7. Maltose alpha-D-glucosylmutase (rxn01134), EC 5.4.99.16
   Maltose <=> TRHL  (cytosol)

8. Protein-N(pai)-phosphohistidine:sugar N(pai)-phosphotransferase (rxn05899), EC 2.7.1.69
   H+ + Sucrose + Protein N-pros-phosphohistidine => 6-Phosphosucrose + Protein histidine  (cytosol)

9. 1,4-alpha-D-Glucan:orthophosphate alpha-D-glucosyltransferase (rxn06096), EC 2.4.1.1
   Phosphate + H+ + Starch <=> Glucose-1-phosphate + Amylose  (cytosol)

10. ATP:alpha-D-glucose-1-phosphate adenyltransferase (rxn00695), EC 2.7.7.27
   ATP + Glucose-1-phosphate <=> PPi + ADPglucose  (cytosol)

11. Cyclomaltodextrin dextrin-hydrolase (decyclizing) (rxn06316), EC 3.2.1.54
   H2O + Cyclomaltodextrin => Maltodextrin  (cytosol)

12. D-Glucoside glucohydrolase (rxn06403), EC 3.2.1.21
   H2O + D-Glucoside => D-Glucose + ROH  (cytosol)

13. 1,4-alpha-D-Glucan maltohydrolase (rxn06097), EC 3.2.1.2
   Starch => 4 D-Glucose + Maltose  (cytosol)

14. alpha-D-Glucoside glucohydrolase (rxn00022), EC 3.2.1.20
   H2O + Maltose => 2 D-Glucose  (cytosol)